Protein neddylation in Gymnorhina tibicen

Class: Protein modification. Proteins placed by automatic annotation (unreviewed entries).

Other members. Genes: Nae1 (GYMTIB_R08700, A0A7L1ACY0), Uba3 (GYMTIB_R09660, A0A7L1ART6)
